Organism: Paenibacillus lentus. Proteins placed by automatic annotation (unreviewed entries).

Sub-pathway: L-cysteine from L-serine
Step 1 of 2: serine O-acetyltransferase (EC 2.3.1.30). Genes: cysE (EIM92_07140, A0A3S8S191)
  L-serine + acetyl-CoA = O-acetyl-L-serine + CoA [RHEA:24560]
Step 2 of 2: cysteine synthase (EC 2.5.1.47). Genes: cysK (EIM92_04340, A0A3Q8S3X0), cysK (EIM92_09620, A0A3Q8SAS2)
  O-acetyl-L-serine + hydrogen sulfide = L-cysteine + acetate [RHEA:14829]

Pathway: L-cysteine biosynthesis (amino-acid biosynthesis) in Paenibacillus lentus.
